Organism: Polyangium aurulentum SDU3-1, genome GCF_005144635.2 (Myxococcota); 6 of 9 orthologous groups of one pathway present.

- LpxA, Acyl-[acyl carrier protein]--UDP-N-acetylglucosamine O-acyltransferase (COG1043; EC 2.3.1.129): E8A73_RS16465 (WP_169507982.1, 260 aa)
- LpxC, UDP-3-O-acyl-N-acetylglucosamine deacetylase (COG0774; EC 3.5.1.108): E8A73_RS11135 (WP_169508642.1, 278 aa)
- LpxD, UDP-3-O-[3-hydroxymyristoyl] glucosamine N-acyltransferase (COG1044; EC 2.3.1.191): E8A73_RS26235 (WP_136924214.1, 326 aa)
- LpxB, Lipid A disaccharide synthetase (COG0763; EC 2.4.1.182): E8A73_RS44475 (WP_169508187.1, 381 aa)
- LpxK, Tetraacyldisaccharide-1-P 4'-kinase (Lipid A 4'-kinase) (COG1663; EC 2.7.1.130): E8A73_RS19920 (WP_136919361.1, 342 aa)
- LpxP, Palmitoleoyl-ACP: Kdo2-lipid-IV acyltransferase (COG1560; EC 2.3.1.242): E8A73_RS30730 (WP_136918080.1, 294 aa), E8A73_RS31950 (WP_248913769.1, 298 aa), E8A73_RS32175 (WP_136918345.1, 314 aa), E8A73_RS35975 (WP_235879717.1, 295 aa)
Not found in this genome: KdsA (COG2877), KdsB (COG1212), KdtA (COG1519)

Pathway or system: Lipid A biosynthesis.
